Glycerophospholipid metabolism in Kluyveromyces lactis (part 3 of 8)
Subsystem of ecModel_batch_curated (Yeast-Species-GEMs, ec_Kluyveromyces_lactis_GEM), a genome-scale metabolic model of Kluyveromyces lactis. It holds 907 reactions and 39 genes.

240. PS decarboxylase (1-16:1, 2-18:1), vacuolar membrane (No1) (r_2485No1)
   H+ [vacuolar membrane] + phosphatidyl-L-serine (1-16:1, 2-18:1) [vacuolar membrane] + 0.0052083 prot_Q6CJY8 [cytoplasm] → CO2 [vacuolar membrane] + phosphatidylethanolamine (1-16:1, 2-18:1) [vacuolar membrane]
   Genes: PSD2

241. PS decarboxylase (1-18:0, 2-18:1), vacuolar membrane (No1) (r_2486No1)
   H+ [vacuolar membrane] + phosphatidyl-L-serine (1-18:0, 2-18:1) [vacuolar membrane] + 0.0052083 prot_Q6CJY8 [cytoplasm] → CO2 [vacuolar membrane] + phosphatidylethanolamine (1-18:0, 2-18:1) [vacuolar membrane]
   Genes: PSD2

242. PS decarboxylase (1-18:1, 2-18:1), vacuolar membrane (No1) (r_2487No1)
   H+ [vacuolar membrane] + phosphatidyl-L-serine (1-18:1, 2-18:1) [vacuolar membrane] + 0.0052083 prot_Q6CJY8 [cytoplasm] → CO2 [vacuolar membrane] + phosphatidylethanolamine (1-18:1, 2-18:1) [vacuolar membrane]
   Genes: PSD2

243. PE phospholipase B (1-16:0, 2-16:1), cell envelope (No1) (r_3046No1)
   H2O [cell envelope] + phosphatidylethanolamine (1-16:0, 2-16:1) [cell envelope] + 1.4065e-07 prot_O59863 [cytoplasm] → H+ [cell envelope] + palmitoleate [cell envelope] + 1-acylglycerophosphoethanolamine (16:0) [cell envelope]
   Genes: PLB2

244. LPE phospholipase B (16:0), cell envelope (No1) (r_3054No1)
   H2O [cell envelope] + 1-acylglycerophosphoethanolamine (16:0) [cell envelope] + 1.4065e-07 prot_O59863 [cytoplasm] → H+ [cell envelope] + palmitate [cell envelope] + sn-glycero-3-phosphoethanolamine [cell envelope]
   Genes: PLB2

245. PE phospholipase B (1-16:1, 2-16:1), cell envelope (No1) (r_3047No1)
   H2O [cell envelope] + phosphatidylethanolamine (1-16:1, 2-16:1) [cell envelope] + 1.4065e-07 prot_O59863 [cytoplasm] → H+ [cell envelope] + palmitoleate [cell envelope] + 1-acylglycerophosphoethanolamine (16:1) [cell envelope]
   Genes: PLB2

246. LPE phospholipase B (16:1), cell envelope (No1) (r_3055No1)
   H2O [cell envelope] + 1-acylglycerophosphoethanolamine (16:1) [cell envelope] + 1.4065e-07 prot_O59863 [cytoplasm] → H+ [cell envelope] + palmitoleate [cell envelope] + sn-glycero-3-phosphoethanolamine [cell envelope]
   Genes: PLB2

247. PE phospholipase B (1-18:0, 2-16:1), cell envelope (No1) (r_3048No1)
   H2O [cell envelope] + phosphatidylethanolamine (1-18:0, 2-16:1) [cell envelope] + 1.4065e-07 prot_O59863 [cytoplasm] → H+ [cell envelope] + palmitoleate [cell envelope] + 1-acylglycerophosphoethanolamine (18:0) [cell envelope]
   Genes: PLB2

248. LPE phospholipase B (18:0), cell envelope (No1) (r_3056No1)
   H2O [cell envelope] + 1-acylglycerophosphoethanolamine (18:0) [cell envelope] + 1.4065e-07 prot_O59863 [cytoplasm] → H+ [cell envelope] + stearate [cell envelope] + sn-glycero-3-phosphoethanolamine [cell envelope]
   Genes: PLB2

249. PE phospholipase B (1-18:1, 2-16:1), cell envelope (No1) (r_3049No1)
   H2O [cell envelope] + phosphatidylethanolamine (1-18:1, 2-16:1) [cell envelope] + 1.4065e-07 prot_O59863 [cytoplasm] → H+ [cell envelope] + palmitoleate [cell envelope] + 1-acylglycerophosphoethanolamine (18:1) [cell envelope]
   Genes: PLB2

250. LPE phospholipase B (18:1), cell envelope (No1) (r_3057No1)
   H2O [cell envelope] + 1-acylglycerophosphoethanolamine (18:1) [cell envelope] + 1.4065e-07 prot_O59863 [cytoplasm] → H+ [cell envelope] + oleate [cell envelope] + sn-glycero-3-phosphoethanolamine [cell envelope]
   Genes: PLB2

251. PE phospholipase B (1-16:0, 2-18:1), cell envelope (No1) (r_3050No1)
   H2O [cell envelope] + phosphatidylethanolamine (1-16:0, 2-18:1) [cell envelope] + 1.4065e-07 prot_O59863 [cytoplasm] → H+ [cell envelope] + oleate [cell envelope] + 1-acylglycerophosphoethanolamine (16:0) [cell envelope]
   Genes: PLB2

252. PE phospholipase B (1-16:1, 2-18:1), cell envelope (No1) (r_3051No1)
   H2O [cell envelope] + phosphatidylethanolamine (1-16:1, 2-18:1) [cell envelope] + 1.4065e-07 prot_O59863 [cytoplasm] → H+ [cell envelope] + oleate [cell envelope] + 1-acylglycerophosphoethanolamine (16:1) [cell envelope]
   Genes: PLB2

253. PE phospholipase B (1-18:0, 2-18:1), cell envelope (No1) (r_3052No1)
   H2O [cell envelope] + phosphatidylethanolamine (1-18:0, 2-18:1) [cell envelope] + 1.4065e-07 prot_O59863 [cytoplasm] → H+ [cell envelope] + oleate [cell envelope] + 1-acylglycerophosphoethanolamine (18:0) [cell envelope]
   Genes: PLB2

254. PE phospholipase B (1-18:1, 2-18:1), cell envelope (No1) (r_3053No1)
   H2O [cell envelope] + phosphatidylethanolamine (1-18:1, 2-18:1) [cell envelope] + 1.4065e-07 prot_O59863 [cytoplasm] → H+ [cell envelope] + oleate [cell envelope] + 1-acylglycerophosphoethanolamine (18:1) [cell envelope]
   Genes: PLB2

255. PS phospholipase B (1-16:0, 2-16:1), cell envelope (No1) (r_3058No1)
   H2O [cell envelope] + phosphatidyl-L-serine (1-16:0, 2-16:1) [cell envelope] + 1.4065e-07 prot_O59863 [cytoplasm] → H+ [cell envelope] + palmitoleate [cell envelope] + 1-acylglycerophosphoserine (16:0) [cell envelope]
   Genes: PLB2

256. LPS phospholipase B (16:0), cell envelope (No1) (r_3066No1)
   H2O [cell envelope] + 1-acylglycerophosphoserine (16:0) [cell envelope] + 1.4065e-07 prot_O59863 [cytoplasm] → H+ [cell envelope] + palmitate [cell envelope] + sn-glycero-3-phosphoserine [cell envelope]
   Genes: PLB2

257. PS phospholipase B (1-16:1, 2-16:1), cell envelope (No1) (r_3059No1)
   H2O [cell envelope] + phosphatidyl-L-serine (1-16:1, 2-16:1) [cell envelope] + 1.4065e-07 prot_O59863 [cytoplasm] → H+ [cell envelope] + palmitoleate [cell envelope] + 1-acylglycerophosphoserine (16:1) [cell envelope]
   Genes: PLB2

258. LPS phospholipase B (16:1), cell envelope (No1) (r_3067No1)
   H2O [cell envelope] + 1-acylglycerophosphoserine (16:1) [cell envelope] + 1.4065e-07 prot_O59863 [cytoplasm] → H+ [cell envelope] + palmitoleate [cell envelope] + sn-glycero-3-phosphoserine [cell envelope]
   Genes: PLB2

259. PS phospholipase B (1-18:0, 2-16:1), cell envelope (No1) (r_3060No1)
   H2O [cell envelope] + phosphatidyl-L-serine (1-18:0, 2-16:1) [cell envelope] + 1.4065e-07 prot_O59863 [cytoplasm] → H+ [cell envelope] + palmitoleate [cell envelope] + 1-acylglycerophosphoserine (18:0) [cell envelope]
   Genes: PLB2

260. LPS phospholipase B (18:0), cell envelope (No1) (r_3068No1)
   H2O [cell envelope] + 1-acylglycerophosphoserine (18:0) [cell envelope] + 1.4065e-07 prot_O59863 [cytoplasm] → H+ [cell envelope] + stearate [cell envelope] + sn-glycero-3-phosphoserine [cell envelope]
   Genes: PLB2

261. PS phospholipase B (1-18:1, 2-16:1), cell envelope (No1) (r_3061No1)
   H2O [cell envelope] + phosphatidyl-L-serine (1-18:1, 2-16:1) [cell envelope] + 1.4065e-07 prot_O59863 [cytoplasm] → H+ [cell envelope] + palmitoleate [cell envelope] + 1-acylglycerophosphoserine (18:1) [cell envelope]
   Genes: PLB2

262. LPS phospholipase B (18:1), cell envelope (No1) (r_3069No1)
   H2O [cell envelope] + 1-acylglycerophosphoserine (18:1) [cell envelope] + 1.4065e-07 prot_O59863 [cytoplasm] → H+ [cell envelope] + oleate [cell envelope] + sn-glycero-3-phosphoserine [cell envelope]
   Genes: PLB2

263. PS phospholipase B (1-16:0, 2-18:1), cell envelope (No1) (r_3062No1)
   H2O [cell envelope] + phosphatidyl-L-serine (1-16:0, 2-18:1) [cell envelope] + 1.4065e-07 prot_O59863 [cytoplasm] → H+ [cell envelope] + oleate [cell envelope] + 1-acylglycerophosphoserine (16:0) [cell envelope]
   Genes: PLB2

264. PS phospholipase B (1-16:1, 2-18:1), cell envelope (No1) (r_3063No1)
   H2O [cell envelope] + phosphatidyl-L-serine (1-16:1, 2-18:1) [cell envelope] + 1.4065e-07 prot_O59863 [cytoplasm] → H+ [cell envelope] + oleate [cell envelope] + 1-acylglycerophosphoserine (16:1) [cell envelope]
   Genes: PLB2

265. PS phospholipase B (1-18:0, 2-18:1), cell envelope (No1) (r_3064No1)
   H2O [cell envelope] + phosphatidyl-L-serine (1-18:0, 2-18:1) [cell envelope] + 1.4065e-07 prot_O59863 [cytoplasm] → H+ [cell envelope] + oleate [cell envelope] + 1-acylglycerophosphoserine (18:0) [cell envelope]
   Genes: PLB2

266. PS phospholipase B (1-18:1, 2-18:1), cell envelope (No1) (r_3065No1)
   H2O [cell envelope] + phosphatidyl-L-serine (1-18:1, 2-18:1) [cell envelope] + 1.4065e-07 prot_O59863 [cytoplasm] → H+ [cell envelope] + oleate [cell envelope] + 1-acylglycerophosphoserine (18:1) [cell envelope]
   Genes: PLB2

267. PC phospholipase D (1-16:0, 2-16:1), cell envelope (No1) (r_3104No1)
   phosphatidylcholine (1-16:0, 2-16:1) [cell envelope] + H2O [cell envelope] + 0.00029869 prot_Q6CJ54 [cytoplasm] → choline [cell envelope] + H+ [cell envelope] + phosphatidate (1-16:0, 2-16:1) [cell envelope]
   Genes: SPO14

268. PC phospholipase D (1-16:1, 2-16:1), cell envelope (No1) (r_3105No1)
   H2O [cell envelope] + phosphatidylcholine (1-16:1, 2-16:1) [cell envelope] + 0.00029869 prot_Q6CJ54 [cytoplasm] → choline [cell envelope] + H+ [cell envelope] + phosphatidate (1-16:1, 2-16:1) [cell envelope]
   Genes: SPO14

269. PC phospholipase D (1-18:0, 2-16:1), cell envelope (No1) (r_3106No1)
   H2O [cell envelope] + phosphatidylcholine (1-18:0, 2-16:1) [cell envelope] + 0.00029869 prot_Q6CJ54 [cytoplasm] → choline [cell envelope] + H+ [cell envelope] + phosphatidate (1-18:0, 2-16:1) [cell envelope]
   Genes: SPO14

270. PC phospholipase D (1-18:1, 2-16:1), cell envelope (No1) (r_3107No1)
   H2O [cell envelope] + phosphatidylcholine (1-18:1, 2-16:1) [cell envelope] + 0.00029869 prot_Q6CJ54 [cytoplasm] → choline [cell envelope] + H+ [cell envelope] + phosphatidate (1-18:1, 2-16:1) [cell envelope]
   Genes: SPO14

271. PC phospholipase D (1-16:0, 2-18:1), cell envelope (No1) (r_3108No1)
   H2O [cell envelope] + phosphatidylcholine (1-16:0, 2-18:1) [cell envelope] + 0.00029869 prot_Q6CJ54 [cytoplasm] → choline [cell envelope] + H+ [cell envelope] + phosphatidate (1-16:0, 2-18:1) [cell envelope]
   Genes: SPO14

272. PC phospholipase D (1-16:1, 2-18:1), cell envelope (No1) (r_3109No1)
   H2O [cell envelope] + phosphatidylcholine (1-16:1, 2-18:1) [cell envelope] + 0.00029869 prot_Q6CJ54 [cytoplasm] → choline [cell envelope] + H+ [cell envelope] + phosphatidate (1-16:1, 2-18:1) [cell envelope]
   Genes: SPO14

273. PC phospholipase D (1-18:0, 2-18:1), cell envelope (No1) (r_3110No1)
   H2O [cell envelope] + phosphatidylcholine (1-18:0, 2-18:1) [cell envelope] + 0.00029869 prot_Q6CJ54 [cytoplasm] → choline [cell envelope] + H+ [cell envelope] + phosphatidate (1-18:0, 2-18:1) [cell envelope]
   Genes: SPO14

274. PC phospholipase D (1-18:1, 2-18:1), cell envelope (No1) (r_3111No1)
   H2O [cell envelope] + phosphatidylcholine (1-18:1, 2-18:1) [cell envelope] + 0.00029869 prot_Q6CJ54 [cytoplasm] → choline [cell envelope] + H+ [cell envelope] + phosphatidate (1-18:1, 2-18:1) [cell envelope]
   Genes: SPO14

275. TAG lipase (1-16:0, 2-16:1, 3-16:0), lipid particle (arm) (arm_r_3264)
   triglyceride (1-16:0, 2-16:1, 3-16:0) + H2O → pmet_r_3264  (lipid particle)
   Genes: LDH1 or TGL4 or TGL3 or TGL5 or ATG15

276. TAG lipase (1-16:0, 2-16:1, 3-16:0), lipid particle (No1) (r_3264No1)
   pmet_r_3264 [lipid particle] + 4.3862e-09 prot_Q6CM48 [cytoplasm] → H+ [lipid particle] + palmitate [lipid particle] + diglyceride (1-16:0, 2-16:1) [lipid particle]
   Genes: LDH1

277. TAG lipase (1-16:0, 2-16:1, 3-16:0), lipid particle (No2) (r_3264No2)
   4.3862e-09 prot_Q6CXK3 [cytoplasm] + pmet_r_3264 [lipid particle] → H+ [lipid particle] + palmitate [lipid particle] + diglyceride (1-16:0, 2-16:1) [lipid particle]
   Genes: TGL4

278. TAG lipase (1-16:0, 2-16:1, 3-16:0), lipid particle (No3) (r_3264No3)
   pmet_r_3264 [lipid particle] + 4.3862e-09 prot_Q6CX94 [cytoplasm] → H+ [lipid particle] + palmitate [lipid particle] + diglyceride (1-16:0, 2-16:1) [lipid particle]
   Genes: TGL3

279. TAG lipase (1-16:0, 2-16:1, 3-16:0), lipid particle (No4) (r_3264No4)
   pmet_r_3264 [lipid particle] + 4.3862e-09 prot_Q6CU01 [cytoplasm] → H+ [lipid particle] + palmitate [lipid particle] + diglyceride (1-16:0, 2-16:1) [lipid particle]
   Genes: ATG15

280. TAG lipase (1-16:0, 2-16:1, 3-16:1), lipid particle (arm) (arm_r_3265)
   triglyceride (1-16:0, 2-16:1, 3-16:1) + H2O → pmet_r_3265  (lipid particle)
   Genes: LDH1 or TGL4 or TGL3 or TGL5

281. TAG lipase (1-16:0, 2-16:1, 3-16:1), lipid particle (No1) (r_3265No1)
   4.3862e-09 prot_Q6CM48 [cytoplasm] + pmet_r_3265 [lipid particle] → H+ [lipid particle] + palmitoleate [lipid particle] + diglyceride (1-16:0, 2-16:1) [lipid particle]
   Genes: LDH1

282. TAG lipase (1-16:0, 2-16:1, 3-16:1), lipid particle (No2) (r_3265No2)
   4.3862e-09 prot_Q6CXK3 [cytoplasm] + pmet_r_3265 [lipid particle] → H+ [lipid particle] + palmitoleate [lipid particle] + diglyceride (1-16:0, 2-16:1) [lipid particle]
   Genes: TGL4

283. TAG lipase (1-16:0, 2-16:1, 3-16:1), lipid particle (No3) (r_3265No3)
   4.3862e-09 prot_Q6CX94 [cytoplasm] + pmet_r_3265 [lipid particle] → H+ [lipid particle] + palmitoleate [lipid particle] + diglyceride (1-16:0, 2-16:1) [lipid particle]
   Genes: TGL3

284. TAG lipase (1-16:0, 2-16:1, 3-18:0), lipid particle (arm) (arm_r_3266)
   triglyceride (1-16:0, 2-16:1, 3-18:0) + H2O → pmet_r_3266  (lipid particle)
   Genes: LDH1 or TGL4 or TGL3 or TGL5

285. TAG lipase (1-16:0, 2-16:1, 3-18:0), lipid particle (No1) (r_3266No1)
   4.3862e-09 prot_Q6CM48 [cytoplasm] + pmet_r_3266 [lipid particle] → H+ [lipid particle] + stearate [lipid particle] + diglyceride (1-16:0, 2-16:1) [lipid particle]
   Genes: LDH1

286. TAG lipase (1-16:0, 2-16:1, 3-18:0), lipid particle (No2) (r_3266No2)
   4.3862e-09 prot_Q6CXK3 [cytoplasm] + pmet_r_3266 [lipid particle] → H+ [lipid particle] + stearate [lipid particle] + diglyceride (1-16:0, 2-16:1) [lipid particle]
   Genes: TGL4

287. TAG lipase (1-16:0, 2-16:1, 3-18:0), lipid particle (No3) (r_3266No3)
   4.3862e-09 prot_Q6CX94 [cytoplasm] + pmet_r_3266 [lipid particle] → H+ [lipid particle] + stearate [lipid particle] + diglyceride (1-16:0, 2-16:1) [lipid particle]
   Genes: TGL3

288. TAG lipase (1-16:0, 2-16:1, 3-18:1), lipid particle (arm) (arm_r_3267)
   triglyceride (1-16:0, 2-16:1, 3-18:1) + H2O → pmet_r_3267  (lipid particle)
   Genes: LDH1 or TGL4 or TGL3 or TGL5

289. TAG lipase (1-16:0, 2-16:1, 3-18:1), lipid particle (No1) (r_3267No1)
   4.3862e-09 prot_Q6CM48 [cytoplasm] + pmet_r_3267 [lipid particle] → H+ [lipid particle] + oleate [lipid particle] + diglyceride (1-16:0, 2-16:1) [lipid particle]
   Genes: LDH1

290. TAG lipase (1-16:0, 2-16:1, 3-18:1), lipid particle (No2) (r_3267No2)
   4.3862e-09 prot_Q6CXK3 [cytoplasm] + pmet_r_3267 [lipid particle] → H+ [lipid particle] + oleate [lipid particle] + diglyceride (1-16:0, 2-16:1) [lipid particle]
   Genes: TGL4

291. TAG lipase (1-16:0, 2-16:1, 3-18:1), lipid particle (No3) (r_3267No3)
   4.3862e-09 prot_Q6CX94 [cytoplasm] + pmet_r_3267 [lipid particle] → H+ [lipid particle] + oleate [lipid particle] + diglyceride (1-16:0, 2-16:1) [lipid particle]
   Genes: TGL3

292. TAG lipase (1-16:1, 2-16:1, 3-16:0), lipid particle (arm) (arm_r_3268)
   triglyceride (1-16:1, 2-16:1, 3-16:0) + H2O → pmet_r_3268  (lipid particle)
   Genes: LDH1 or TGL4 or TGL3 or TGL5

293. TAG lipase (1-16:1, 2-16:1, 3-16:0), lipid particle (No1) (r_3268No1)
   4.3862e-09 prot_Q6CM48 [cytoplasm] + pmet_r_3268 [lipid particle] → H+ [lipid particle] + palmitate [lipid particle] + diglyceride (1-16:1, 2-16:1) [lipid particle]
   Genes: LDH1

294. TAG lipase (1-16:1, 2-16:1, 3-16:0), lipid particle (No2) (r_3268No2)
   4.3862e-09 prot_Q6CXK3 [cytoplasm] + pmet_r_3268 [lipid particle] → H+ [lipid particle] + palmitate [lipid particle] + diglyceride (1-16:1, 2-16:1) [lipid particle]
   Genes: TGL4

295. TAG lipase (1-16:1, 2-16:1, 3-16:0), lipid particle (No3) (r_3268No3)
   4.3862e-09 prot_Q6CX94 [cytoplasm] + pmet_r_3268 [lipid particle] → H+ [lipid particle] + palmitate [lipid particle] + diglyceride (1-16:1, 2-16:1) [lipid particle]
   Genes: TGL3

296. TAG lipase (1-16:1, 2-16:1, 3-16:1), lipid particle (arm) (arm_r_3269)
   triglyceride (1-16:1, 2-16:1, 3-16:1) + H2O → pmet_r_3269  (lipid particle)
   Genes: LDH1 or TGL4 or TGL3 or TGL5

297. TAG lipase (1-16:1, 2-16:1, 3-16:1), lipid particle (No1) (r_3269No1)
   4.3862e-09 prot_Q6CM48 [cytoplasm] + pmet_r_3269 [lipid particle] → H+ [lipid particle] + palmitoleate [lipid particle] + diglyceride (1-16:1, 2-16:1) [lipid particle]
   Genes: LDH1

298. TAG lipase (1-16:1, 2-16:1, 3-16:1), lipid particle (No2) (r_3269No2)
   4.3862e-09 prot_Q6CXK3 [cytoplasm] + pmet_r_3269 [lipid particle] → H+ [lipid particle] + palmitoleate [lipid particle] + diglyceride (1-16:1, 2-16:1) [lipid particle]
   Genes: TGL4

299. TAG lipase (1-16:1, 2-16:1, 3-16:1), lipid particle (No3) (r_3269No3)
   4.3862e-09 prot_Q6CX94 [cytoplasm] + pmet_r_3269 [lipid particle] → H+ [lipid particle] + palmitoleate [lipid particle] + diglyceride (1-16:1, 2-16:1) [lipid particle]
   Genes: TGL3

300. TAG lipase (1-16:1, 2-16:1, 3-18:0), lipid particle (arm) (arm_r_3270)
   triglyceride (1-16:1, 2-16:1, 3-18:0) + H2O → pmet_r_3270  (lipid particle)
   Genes: LDH1 or TGL4 or TGL3 or TGL5

301. TAG lipase (1-16:1, 2-16:1, 3-18:0), lipid particle (No1) (r_3270No1)
   4.3862e-09 prot_Q6CM48 [cytoplasm] + pmet_r_3270 [lipid particle] → H+ [lipid particle] + stearate [lipid particle] + diglyceride (1-16:1, 2-16:1) [lipid particle]
   Genes: LDH1

302. TAG lipase (1-16:1, 2-16:1, 3-18:0), lipid particle (No2) (r_3270No2)
   4.3862e-09 prot_Q6CXK3 [cytoplasm] + pmet_r_3270 [lipid particle] → H+ [lipid particle] + stearate [lipid particle] + diglyceride (1-16:1, 2-16:1) [lipid particle]
   Genes: TGL4

303. TAG lipase (1-16:1, 2-16:1, 3-18:0), lipid particle (No3) (r_3270No3)
   4.3862e-09 prot_Q6CX94 [cytoplasm] + pmet_r_3270 [lipid particle] → H+ [lipid particle] + stearate [lipid particle] + diglyceride (1-16:1, 2-16:1) [lipid particle]
   Genes: TGL3

304. TAG lipase (1-16:1, 2-16:1, 3-18:1), lipid particle (arm) (arm_r_3271)
   triglyceride (1-16:1, 2-16:1, 3-18:1) + H2O → pmet_r_3271  (lipid particle)
   Genes: LDH1 or TGL4 or TGL3 or TGL5

305. TAG lipase (1-16:1, 2-16:1, 3-18:1), lipid particle (No1) (r_3271No1)
   4.3862e-09 prot_Q6CM48 [cytoplasm] + pmet_r_3271 [lipid particle] → H+ [lipid particle] + oleate [lipid particle] + diglyceride (1-16:1, 2-16:1) [lipid particle]
   Genes: LDH1

306. TAG lipase (1-16:1, 2-16:1, 3-18:1), lipid particle (No2) (r_3271No2)
   4.3862e-09 prot_Q6CXK3 [cytoplasm] + pmet_r_3271 [lipid particle] → H+ [lipid particle] + oleate [lipid particle] + diglyceride (1-16:1, 2-16:1) [lipid particle]
   Genes: TGL4

307. TAG lipase (1-16:1, 2-16:1, 3-18:1), lipid particle (No3) (r_3271No3)
   4.3862e-09 prot_Q6CX94 [cytoplasm] + pmet_r_3271 [lipid particle] → H+ [lipid particle] + oleate [lipid particle] + diglyceride (1-16:1, 2-16:1) [lipid particle]
   Genes: TGL3

308. TAG lipase (1-18:0, 2-16:1, 3-16:0), lipid particle (arm) (arm_r_3272)
   triglyceride (1-18:0, 2-16:1, 3-16:0) + H2O → pmet_r_3272  (lipid particle)
   Genes: LDH1 or TGL4 or TGL3 or TGL5

309. TAG lipase (1-18:0, 2-16:1, 3-16:0), lipid particle (No1) (r_3272No1)
   4.3862e-09 prot_Q6CM48 [cytoplasm] + pmet_r_3272 [lipid particle] → H+ [lipid particle] + palmitate [lipid particle] + diglyceride (1-18:0, 2-16:1) [lipid particle]
   Genes: LDH1

310. TAG lipase (1-18:0, 2-16:1, 3-16:0), lipid particle (No2) (r_3272No2)
   4.3862e-09 prot_Q6CXK3 [cytoplasm] + pmet_r_3272 [lipid particle] → H+ [lipid particle] + palmitate [lipid particle] + diglyceride (1-18:0, 2-16:1) [lipid particle]
   Genes: TGL4

311. TAG lipase (1-18:0, 2-16:1, 3-16:0), lipid particle (No3) (r_3272No3)
   4.3862e-09 prot_Q6CX94 [cytoplasm] + pmet_r_3272 [lipid particle] → H+ [lipid particle] + palmitate [lipid particle] + diglyceride (1-18:0, 2-16:1) [lipid particle]
   Genes: TGL3

312. TAG lipase (1-18:0, 2-16:1, 3-16:1), lipid particle (arm) (arm_r_3273)
   triglyceride (1-18:0, 2-16:1, 3-16:1) + H2O → pmet_r_3273  (lipid particle)
   Genes: LDH1 or TGL4 or TGL3 or TGL5

313. TAG lipase (1-18:0, 2-16:1, 3-16:1), lipid particle (No1) (r_3273No1)
   4.3862e-09 prot_Q6CM48 [cytoplasm] + pmet_r_3273 [lipid particle] → H+ [lipid particle] + palmitoleate [lipid particle] + diglyceride (1-18:0, 2-16:1) [lipid particle]
   Genes: LDH1

314. TAG lipase (1-18:0, 2-16:1, 3-16:1), lipid particle (No2) (r_3273No2)
   4.3862e-09 prot_Q6CXK3 [cytoplasm] + pmet_r_3273 [lipid particle] → H+ [lipid particle] + palmitoleate [lipid particle] + diglyceride (1-18:0, 2-16:1) [lipid particle]
   Genes: TGL4

315. TAG lipase (1-18:0, 2-16:1, 3-16:1), lipid particle (No3) (r_3273No3)
   4.3862e-09 prot_Q6CX94 [cytoplasm] + pmet_r_3273 [lipid particle] → H+ [lipid particle] + palmitoleate [lipid particle] + diglyceride (1-18:0, 2-16:1) [lipid particle]
   Genes: TGL3

316. TAG lipase (1-18:0, 2-16:1, 3-18:0), lipid particle (arm) (arm_r_3274)
   triglyceride (1-18:0, 2-16:1, 3-18:0) + H2O → pmet_r_3274  (lipid particle)
   Genes: LDH1 or TGL4 or TGL3 or TGL5

317. TAG lipase (1-18:0, 2-16:1, 3-18:0), lipid particle (No1) (r_3274No1)
   4.3862e-09 prot_Q6CM48 [cytoplasm] + pmet_r_3274 [lipid particle] → H+ [lipid particle] + stearate [lipid particle] + diglyceride (1-18:0, 2-16:1) [lipid particle]
   Genes: LDH1

318. TAG lipase (1-18:0, 2-16:1, 3-18:0), lipid particle (No2) (r_3274No2)
   4.3862e-09 prot_Q6CXK3 [cytoplasm] + pmet_r_3274 [lipid particle] → H+ [lipid particle] + stearate [lipid particle] + diglyceride (1-18:0, 2-16:1) [lipid particle]
   Genes: TGL4

319. TAG lipase (1-18:0, 2-16:1, 3-18:0), lipid particle (No3) (r_3274No3)
   4.3862e-09 prot_Q6CX94 [cytoplasm] + pmet_r_3274 [lipid particle] → H+ [lipid particle] + stearate [lipid particle] + diglyceride (1-18:0, 2-16:1) [lipid particle]
   Genes: TGL3

320. TAG lipase (1-18:0, 2-16:1, 3-18:1), lipid particle (arm) (arm_r_3275)
   triglyceride (1-18:0, 2-16:1, 3-18:1) + H2O → pmet_r_3275  (lipid particle)
   Genes: LDH1 or TGL4 or TGL3 or TGL5

321. TAG lipase (1-18:0, 2-16:1, 3-18:1), lipid particle (No1) (r_3275No1)
   4.3862e-09 prot_Q6CM48 [cytoplasm] + pmet_r_3275 [lipid particle] → H+ [lipid particle] + oleate [lipid particle] + diglyceride (1-18:0, 2-16:1) [lipid particle]
   Genes: LDH1

322. TAG lipase (1-18:0, 2-16:1, 3-18:1), lipid particle (No2) (r_3275No2)
   4.3862e-09 prot_Q6CXK3 [cytoplasm] + pmet_r_3275 [lipid particle] → H+ [lipid particle] + oleate [lipid particle] + diglyceride (1-18:0, 2-16:1) [lipid particle]
   Genes: TGL4

323. TAG lipase (1-18:0, 2-16:1, 3-18:1), lipid particle (No3) (r_3275No3)
   4.3862e-09 prot_Q6CX94 [cytoplasm] + pmet_r_3275 [lipid particle] → H+ [lipid particle] + oleate [lipid particle] + diglyceride (1-18:0, 2-16:1) [lipid particle]
   Genes: TGL3

324. TAG lipase (1-18:1, 2-16:1, 3-16:0), lipid particle (arm) (arm_r_3276)
   triglyceride (1-18:1, 2-16:1, 3-16:0) + H2O → pmet_r_3276  (lipid particle)
   Genes: LDH1 or TGL4 or TGL3 or TGL5

325. TAG lipase (1-18:1, 2-16:1, 3-16:0), lipid particle (No1) (r_3276No1)
   4.3862e-09 prot_Q6CM48 [cytoplasm] + pmet_r_3276 [lipid particle] → H+ [lipid particle] + palmitate [lipid particle] + diglyceride (1-18:1, 2-16:1) [lipid particle]
   Genes: LDH1

326. TAG lipase (1-18:1, 2-16:1, 3-16:0), lipid particle (No2) (r_3276No2)
   4.3862e-09 prot_Q6CXK3 [cytoplasm] + pmet_r_3276 [lipid particle] → H+ [lipid particle] + palmitate [lipid particle] + diglyceride (1-18:1, 2-16:1) [lipid particle]
   Genes: TGL4

327. TAG lipase (1-18:1, 2-16:1, 3-16:0), lipid particle (No3) (r_3276No3)
   4.3862e-09 prot_Q6CX94 [cytoplasm] + pmet_r_3276 [lipid particle] → H+ [lipid particle] + palmitate [lipid particle] + diglyceride (1-18:1, 2-16:1) [lipid particle]
   Genes: TGL3

328. TAG lipase (1-18:1, 2-16:1, 3-16:1), lipid particle (arm) (arm_r_3277)
   triglyceride (1-18:1, 2-16:1, 3-16:1) + H2O → pmet_r_3277  (lipid particle)
   Genes: LDH1 or TGL4 or TGL3 or TGL5

329. TAG lipase (1-18:1, 2-16:1, 3-16:1), lipid particle (No1) (r_3277No1)
   4.3862e-09 prot_Q6CM48 [cytoplasm] + pmet_r_3277 [lipid particle] → H+ [lipid particle] + palmitoleate [lipid particle] + diglyceride (1-18:1, 2-16:1) [lipid particle]
   Genes: LDH1

330. TAG lipase (1-18:1, 2-16:1, 3-16:1), lipid particle (No2) (r_3277No2)
   4.3862e-09 prot_Q6CXK3 [cytoplasm] + pmet_r_3277 [lipid particle] → H+ [lipid particle] + palmitoleate [lipid particle] + diglyceride (1-18:1, 2-16:1) [lipid particle]
   Genes: TGL4

331. TAG lipase (1-18:1, 2-16:1, 3-16:1), lipid particle (No3) (r_3277No3)
   4.3862e-09 prot_Q6CX94 [cytoplasm] + pmet_r_3277 [lipid particle] → H+ [lipid particle] + palmitoleate [lipid particle] + diglyceride (1-18:1, 2-16:1) [lipid particle]
   Genes: TGL3

332. TAG lipase (1-18:1, 2-16:1, 3-18:0), lipid particle (arm) (arm_r_3278)
   triglyceride (1-18:1, 2-16:1, 3-18:0) + H2O → pmet_r_3278  (lipid particle)
   Genes: LDH1 or TGL4 or TGL3 or TGL5

333. TAG lipase (1-18:1, 2-16:1, 3-18:0), lipid particle (No1) (r_3278No1)
   4.3862e-09 prot_Q6CM48 [cytoplasm] + pmet_r_3278 [lipid particle] → H+ [lipid particle] + stearate [lipid particle] + diglyceride (1-18:1, 2-16:1) [lipid particle]
   Genes: LDH1

334. TAG lipase (1-18:1, 2-16:1, 3-18:0), lipid particle (No2) (r_3278No2)
   4.3862e-09 prot_Q6CXK3 [cytoplasm] + pmet_r_3278 [lipid particle] → H+ [lipid particle] + stearate [lipid particle] + diglyceride (1-18:1, 2-16:1) [lipid particle]
   Genes: TGL4

335. TAG lipase (1-18:1, 2-16:1, 3-18:0), lipid particle (No3) (r_3278No3)
   4.3862e-09 prot_Q6CX94 [cytoplasm] + pmet_r_3278 [lipid particle] → H+ [lipid particle] + stearate [lipid particle] + diglyceride (1-18:1, 2-16:1) [lipid particle]
   Genes: TGL3

336. TAG lipase (1-18:1, 2-16:1, 3-18:1), lipid particle (arm) (arm_r_3279)
   triglyceride (1-18:1, 2-16:1, 3-18:1) + H2O → pmet_r_3279  (lipid particle)
   Genes: LDH1 or TGL4 or TGL3 or TGL5

337. TAG lipase (1-18:1, 2-16:1, 3-18:1), lipid particle (No1) (r_3279No1)
   4.3862e-09 prot_Q6CM48 [cytoplasm] + pmet_r_3279 [lipid particle] → H+ [lipid particle] + oleate [lipid particle] + diglyceride (1-18:1, 2-16:1) [lipid particle]
   Genes: LDH1

338. TAG lipase (1-18:1, 2-16:1, 3-18:1), lipid particle (No2) (r_3279No2)
   4.3862e-09 prot_Q6CXK3 [cytoplasm] + pmet_r_3279 [lipid particle] → H+ [lipid particle] + oleate [lipid particle] + diglyceride (1-18:1, 2-16:1) [lipid particle]
   Genes: TGL4

339. TAG lipase (1-18:1, 2-16:1, 3-18:1), lipid particle (No3) (r_3279No3)
   4.3862e-09 prot_Q6CX94 [cytoplasm] + pmet_r_3279 [lipid particle] → H+ [lipid particle] + oleate [lipid particle] + diglyceride (1-18:1, 2-16:1) [lipid particle]
   Genes: TGL3

340. TAG lipase (1-16:0, 2-18:1, 3-16:0), lipid particle (arm) (arm_r_3280)
   triglyceride (1-16:0, 2-18:1, 3-16:0) + H2O → pmet_r_3280  (lipid particle)
   Genes: LDH1 or TGL4 or TGL3 or TGL5

341. TAG lipase (1-16:0, 2-18:1, 3-16:0), lipid particle (No1) (r_3280No1)
   4.3862e-09 prot_Q6CM48 [cytoplasm] + pmet_r_3280 [lipid particle] → H+ [lipid particle] + palmitate [lipid particle] + diglyceride (1-16:0, 2-18:1) [lipid particle]
   Genes: LDH1

342. TAG lipase (1-16:0, 2-18:1, 3-16:0), lipid particle (No2) (r_3280No2)
   4.3862e-09 prot_Q6CXK3 [cytoplasm] + pmet_r_3280 [lipid particle] → H+ [lipid particle] + palmitate [lipid particle] + diglyceride (1-16:0, 2-18:1) [lipid particle]
   Genes: TGL4

343. TAG lipase (1-16:0, 2-18:1, 3-16:0), lipid particle (No3) (r_3280No3)
   4.3862e-09 prot_Q6CX94 [cytoplasm] + pmet_r_3280 [lipid particle] → H+ [lipid particle] + palmitate [lipid particle] + diglyceride (1-16:0, 2-18:1) [lipid particle]
   Genes: TGL3

344. TAG lipase (1-16:0, 2-18:1, 3-16:1), lipid particle (arm) (arm_r_3281)
   triglyceride (1-16:0, 2-18:1, 3-16:1) + H2O → pmet_r_3281  (lipid particle)
   Genes: LDH1 or TGL4 or TGL3 or TGL5

345. TAG lipase (1-16:0, 2-18:1, 3-16:1), lipid particle (No1) (r_3281No1)
   4.3862e-09 prot_Q6CM48 [cytoplasm] + pmet_r_3281 [lipid particle] → H+ [lipid particle] + palmitoleate [lipid particle] + diglyceride (1-16:0, 2-18:1) [lipid particle]
   Genes: LDH1

346. TAG lipase (1-16:0, 2-18:1, 3-16:1), lipid particle (No2) (r_3281No2)
   4.3862e-09 prot_Q6CXK3 [cytoplasm] + pmet_r_3281 [lipid particle] → H+ [lipid particle] + palmitoleate [lipid particle] + diglyceride (1-16:0, 2-18:1) [lipid particle]
   Genes: TGL4

347. TAG lipase (1-16:0, 2-18:1, 3-16:1), lipid particle (No3) (r_3281No3)
   4.3862e-09 prot_Q6CX94 [cytoplasm] + pmet_r_3281 [lipid particle] → H+ [lipid particle] + palmitoleate [lipid particle] + diglyceride (1-16:0, 2-18:1) [lipid particle]
   Genes: TGL3

348. TAG lipase (1-16:0, 2-18:1, 3-18:0), lipid particle (arm) (arm_r_3282)
   triglyceride (1-16:0, 2-18:1, 3-18:0) + H2O → pmet_r_3282  (lipid particle)
   Genes: LDH1 or TGL4 or TGL3 or TGL5

349. TAG lipase (1-16:0, 2-18:1, 3-18:0), lipid particle (No1) (r_3282No1)
   4.3862e-09 prot_Q6CM48 [cytoplasm] + pmet_r_3282 [lipid particle] → H+ [lipid particle] + stearate [lipid particle] + diglyceride (1-16:0, 2-18:1) [lipid particle]
   Genes: LDH1

350. TAG lipase (1-16:0, 2-18:1, 3-18:0), lipid particle (No2) (r_3282No2)
   4.3862e-09 prot_Q6CXK3 [cytoplasm] + pmet_r_3282 [lipid particle] → H+ [lipid particle] + stearate [lipid particle] + diglyceride (1-16:0, 2-18:1) [lipid particle]
   Genes: TGL4

351. TAG lipase (1-16:0, 2-18:1, 3-18:0), lipid particle (No3) (r_3282No3)
   4.3862e-09 prot_Q6CX94 [cytoplasm] + pmet_r_3282 [lipid particle] → H+ [lipid particle] + stearate [lipid particle] + diglyceride (1-16:0, 2-18:1) [lipid particle]
   Genes: TGL3

352. TAG lipase (1-16:0, 2-18:1, 3-18:1), lipid particle (arm) (arm_r_3283)
   triglyceride (1-16:0, 2-18:1, 3-18:1) + H2O → pmet_r_3283  (lipid particle)
   Genes: LDH1 or TGL4 or TGL3 or TGL5

353. TAG lipase (1-16:0, 2-18:1, 3-18:1), lipid particle (No1) (r_3283No1)
   4.3862e-09 prot_Q6CM48 [cytoplasm] + pmet_r_3283 [lipid particle] → H+ [lipid particle] + oleate [lipid particle] + diglyceride (1-16:0, 2-18:1) [lipid particle]
   Genes: LDH1

354. TAG lipase (1-16:0, 2-18:1, 3-18:1), lipid particle (No2) (r_3283No2)
   4.3862e-09 prot_Q6CXK3 [cytoplasm] + pmet_r_3283 [lipid particle] → H+ [lipid particle] + oleate [lipid particle] + diglyceride (1-16:0, 2-18:1) [lipid particle]
   Genes: TGL4

355. TAG lipase (1-16:0, 2-18:1, 3-18:1), lipid particle (No3) (r_3283No3)
   4.3862e-09 prot_Q6CX94 [cytoplasm] + pmet_r_3283 [lipid particle] → H+ [lipid particle] + oleate [lipid particle] + diglyceride (1-16:0, 2-18:1) [lipid particle]
   Genes: TGL3

356. TAG lipase (1-16:1, 2-18:1, 3-16:0), lipid particle (arm) (arm_r_3284)
   triglyceride (1-16:1, 2-18:1, 3-16:0) + H2O → pmet_r_3284  (lipid particle)
   Genes: LDH1 or TGL4 or TGL3 or TGL5

357. TAG lipase (1-16:1, 2-18:1, 3-16:0), lipid particle (No1) (r_3284No1)
   4.3862e-09 prot_Q6CM48 [cytoplasm] + pmet_r_3284 [lipid particle] → H+ [lipid particle] + palmitate [lipid particle] + diglyceride (1-16:1, 2-18:1) [lipid particle]
   Genes: LDH1

358. TAG lipase (1-16:1, 2-18:1, 3-16:0), lipid particle (No2) (r_3284No2)
   4.3862e-09 prot_Q6CXK3 [cytoplasm] + pmet_r_3284 [lipid particle] → H+ [lipid particle] + palmitate [lipid particle] + diglyceride (1-16:1, 2-18:1) [lipid particle]
   Genes: TGL4

359. TAG lipase (1-16:1, 2-18:1, 3-16:0), lipid particle (No3) (r_3284No3)
   4.3862e-09 prot_Q6CX94 [cytoplasm] + pmet_r_3284 [lipid particle] → H+ [lipid particle] + palmitate [lipid particle] + diglyceride (1-16:1, 2-18:1) [lipid particle]
   Genes: TGL3

360. TAG lipase (1-16:1, 2-18:1, 3-16:1), lipid particle (arm) (arm_r_3285)
   triglyceride (1-16:1, 2-18:1, 3-16:1) + H2O → pmet_r_3285  (lipid particle)
   Genes: LDH1 or TGL4 or TGL3 or TGL5

361. TAG lipase (1-16:1, 2-18:1, 3-16:1), lipid particle (No1) (r_3285No1)
   4.3862e-09 prot_Q6CM48 [cytoplasm] + pmet_r_3285 [lipid particle] → H+ [lipid particle] + palmitoleate [lipid particle] + diglyceride (1-16:1, 2-18:1) [lipid particle]
   Genes: LDH1

362. TAG lipase (1-16:1, 2-18:1, 3-16:1), lipid particle (No2) (r_3285No2)
   4.3862e-09 prot_Q6CXK3 [cytoplasm] + pmet_r_3285 [lipid particle] → H+ [lipid particle] + palmitoleate [lipid particle] + diglyceride (1-16:1, 2-18:1) [lipid particle]
   Genes: TGL4

363. TAG lipase (1-16:1, 2-18:1, 3-16:1), lipid particle (No3) (r_3285No3)
   4.3862e-09 prot_Q6CX94 [cytoplasm] + pmet_r_3285 [lipid particle] → H+ [lipid particle] + palmitoleate [lipid particle] + diglyceride (1-16:1, 2-18:1) [lipid particle]
   Genes: TGL3

364. TAG lipase (1-16:1, 2-18:1, 3-18:0), lipid particle (arm) (arm_r_3286)
   triglyceride (1-16:1, 2-18:1, 3-18:0) + H2O → pmet_r_3286  (lipid particle)
   Genes: LDH1 or TGL4 or TGL3 or TGL5

365. TAG lipase (1-16:1, 2-18:1, 3-18:0), lipid particle (No1) (r_3286No1)
   4.3862e-09 prot_Q6CM48 [cytoplasm] + pmet_r_3286 [lipid particle] → H+ [lipid particle] + stearate [lipid particle] + diglyceride (1-16:1, 2-18:1) [lipid particle]
   Genes: LDH1

366. TAG lipase (1-16:1, 2-18:1, 3-18:0), lipid particle (No2) (r_3286No2)
   4.3862e-09 prot_Q6CXK3 [cytoplasm] + pmet_r_3286 [lipid particle] → H+ [lipid particle] + stearate [lipid particle] + diglyceride (1-16:1, 2-18:1) [lipid particle]
   Genes: TGL4

367. TAG lipase (1-16:1, 2-18:1, 3-18:0), lipid particle (No3) (r_3286No3)
   4.3862e-09 prot_Q6CX94 [cytoplasm] + pmet_r_3286 [lipid particle] → H+ [lipid particle] + stearate [lipid particle] + diglyceride (1-16:1, 2-18:1) [lipid particle]
   Genes: TGL3

368. TAG lipase (1-16:1, 2-18:1, 3-18:1), lipid particle (arm) (arm_r_3287)
   triglyceride (1-16:1, 2-18:1, 3-18:1) + H2O → pmet_r_3287  (lipid particle)
   Genes: LDH1 or TGL4 or TGL3 or TGL5

369. TAG lipase (1-16:1, 2-18:1, 3-18:1), lipid particle (No1) (r_3287No1)
   4.3862e-09 prot_Q6CM48 [cytoplasm] + pmet_r_3287 [lipid particle] → H+ [lipid particle] + oleate [lipid particle] + diglyceride (1-16:1, 2-18:1) [lipid particle]
   Genes: LDH1

370. TAG lipase (1-16:1, 2-18:1, 3-18:1), lipid particle (No2) (r_3287No2)
   4.3862e-09 prot_Q6CXK3 [cytoplasm] + pmet_r_3287 [lipid particle] → H+ [lipid particle] + oleate [lipid particle] + diglyceride (1-16:1, 2-18:1) [lipid particle]
   Genes: TGL4

371. TAG lipase (1-16:1, 2-18:1, 3-18:1), lipid particle (No3) (r_3287No3)
   4.3862e-09 prot_Q6CX94 [cytoplasm] + pmet_r_3287 [lipid particle] → H+ [lipid particle] + oleate [lipid particle] + diglyceride (1-16:1, 2-18:1) [lipid particle]
   Genes: TGL3

372. TAG lipase (1-18:0, 2-18:1, 3-16:0), lipid particle (arm) (arm_r_3288)
   triglyceride (1-18:0, 2-18:1, 3-16:0) + H2O → pmet_r_3288  (lipid particle)
   Genes: LDH1 or TGL4 or TGL3 or TGL5

373. TAG lipase (1-18:0, 2-18:1, 3-16:0), lipid particle (No1) (r_3288No1)
   4.3862e-09 prot_Q6CM48 [cytoplasm] + pmet_r_3288 [lipid particle] → H+ [lipid particle] + palmitate [lipid particle] + diglyceride (1-18:0, 2-18:1) [lipid particle]
   Genes: LDH1